Clusters of the STRING functional association network
Organism: Streptomyces sclerotialus

Mixed, incl. Gas vesicle, and Gas vesicle synthesis protein GvpL/GvpF: GCA_000720555_00026; GCA_000720555_00027; GCA_000720555_00028; GCA_000720555_00029; GCA_000720555_00030; GCA_000720555_00031; GCA_000720555_00032; GCA_000720555_00033; GCA_000720555_00034; GCA_000720555_00035; GCA_000720555_00036; GCA_000720555_02021; GCA_000720555_05269; GCA_000720555_05271; GCA_000720555_05794
Gas vesicle, and Gas vesicle synthesis protein GvpL/GvpF: GCA_000720555_00026; GCA_000720555_00027; GCA_000720555_00028; GCA_000720555_00029; GCA_000720555_00032; GCA_000720555_00033; GCA_000720555_00034; GCA_000720555_00035
Mostly uncharacterized, incl. Phospholipase_D-nuclease N-terminal, and CAAX-box protein maturation: GCA_000720555_00116; GCA_000720555_00117; GCA_000720555_00118; GCA_000720555_01830; GCA_000720555_01831; GCA_000720555_01832; GCA_000720555_01833; GCA_000720555_01834; GCA_000720555_01835; GCA_000720555_02030; GCA_000720555_05547
Mixed, incl. CAAX-box protein maturation, and RDD family: GCA_000720555_00116; GCA_000720555_00117; GCA_000720555_00118; GCA_000720555_01830; GCA_000720555_02030; GCA_000720555_05547
Mixed, incl. HAD-hyrolase-like, and L-ascorbic acid biosynthetic process: GCA_000720555_00490; GCA_000720555_00491; GCA_000720555_06841; GCA_000720555_06846; GCA_000720555_06847
Phospholipase_D-nuclease N-terminal, and Starch and sucrose metabolism: GCA_000720555_01831; GCA_000720555_01832; GCA_000720555_01833; GCA_000720555_01834; GCA_000720555_01835
Mixed, incl. FR47-like protein, and HEAT repeats: GCA_000720555_01855; GCA_000720555_02202; GCA_000720555_02203; GCA_000720555_02597; GCA_000720555_04367; GCA_000720555_04368; GCA_000720555_04369; GCA_000720555_04964; GCA_000720555_05287; GCA_000720555_06013; GCA_000720555_07160; GCA_000720555_07161; GCA_000720555_07162
Mixed, incl. HEAT repeats, and E-Z type HEAT repeats: GCA_000720555_02202; GCA_000720555_02203; GCA_000720555_02597; GCA_000720555_05287; GCA_000720555_06013
Mixed, incl. 2OG-Fe(II) oxygenase superfamily, and Acarbose and validamycin biosynthesis: GCA_000720555_01855; GCA_000720555_04964; GCA_000720555_07160; GCA_000720555_07161; GCA_000720555_07162
Mixed, incl. uroporphyrin-III C-methyltransferase activity, and SnoaL-like domain: GCA_000720555_02244; GCA_000720555_03572; GCA_000720555_03573; GCA_000720555_03574; GCA_000720555_03577; GCA_000720555_03586
Mixed, incl. DNA recombination, and Helix-turn-helix domain: GCA_000720555_00373; GCA_000720555_00962; GCA_000720555_00963; GCA_000720555_01126; GCA_000720555_01165; GCA_000720555_01166; GCA_000720555_01226; GCA_000720555_01227; GCA_000720555_01541; GCA_000720555_01542; GCA_000720555_01755; GCA_000720555_01935; GCA_000720555_01936; GCA_000720555_01981; GCA_000720555_01982; GCA_000720555_01983; GCA_000720555_01984; GCA_000720555_01985; GCA_000720555_01986; GCA_000720555_01990; GCA_000720555_02470; GCA_000720555_02752; GCA_000720555_02753; GCA_000720555_02754; GCA_000720555_03081; GCA_000720555_03639; GCA_000720555_03640; GCA_000720555_03641; GCA_000720555_03871; GCA_000720555_03872; GCA_000720555_03886; GCA_000720555_03887; GCA_000720555_03888; GCA_000720555_03889; GCA_000720555_03890; GCA_000720555_03891; GCA_000720555_04106; GCA_000720555_04107; GCA_000720555_04108; GCA_000720555_04242; GCA_000720555_04243; GCA_000720555_04244; GCA_000720555_04855; GCA_000720555_04856; GCA_000720555_06195; GCA_000720555_06365; GCA_000720555_06487; GCA_000720555_06488; GCA_000720555_06489; GCA_000720555_06600; GCA_000720555_06602; GCA_000720555_06603; GCA_000720555_06604; GCA_000720555_06605
Mixed, incl. Pfam phage integrase family, and Transposase activity: GCA_000720555_00962; GCA_000720555_00963; GCA_000720555_01126; GCA_000720555_01165; GCA_000720555_01166; GCA_000720555_01541; GCA_000720555_01542; GCA_000720555_01935; GCA_000720555_01936; GCA_000720555_01981; GCA_000720555_01982; GCA_000720555_01983; GCA_000720555_01984; GCA_000720555_01985; GCA_000720555_01986; GCA_000720555_02470; GCA_000720555_03081; GCA_000720555_03871; GCA_000720555_03872; GCA_000720555_03886; GCA_000720555_03887; GCA_000720555_03888; GCA_000720555_03889; GCA_000720555_03890; GCA_000720555_03891; GCA_000720555_04106; GCA_000720555_04107; GCA_000720555_04108; GCA_000720555_04242; GCA_000720555_04243; GCA_000720555_04244; GCA_000720555_04855; GCA_000720555_04856; GCA_000720555_06195; GCA_000720555_06365
Mixed, incl. Pfam phage integrase family, and Transposase activity: GCA_000720555_00962; GCA_000720555_00963; GCA_000720555_01126; GCA_000720555_01165; GCA_000720555_01166; GCA_000720555_01935; GCA_000720555_01936; GCA_000720555_01981; GCA_000720555_01982; GCA_000720555_01983; GCA_000720555_01984; GCA_000720555_01985; GCA_000720555_01986; GCA_000720555_02470; GCA_000720555_03081; GCA_000720555_03871; GCA_000720555_03872; GCA_000720555_03886; GCA_000720555_03887; GCA_000720555_03888; GCA_000720555_03889; GCA_000720555_03890; GCA_000720555_03891; GCA_000720555_04106; GCA_000720555_04107; GCA_000720555_04108; GCA_000720555_06195; GCA_000720555_06365
Mixed, incl. Transposase activity, and Pfam phage integrase family: GCA_000720555_00962; GCA_000720555_00963; GCA_000720555_01126; GCA_000720555_01165; GCA_000720555_01166; GCA_000720555_01935; GCA_000720555_01936; GCA_000720555_01981; GCA_000720555_01982; GCA_000720555_01983; GCA_000720555_01984; GCA_000720555_01985; GCA_000720555_01986; GCA_000720555_02470; GCA_000720555_03871; GCA_000720555_03872; GCA_000720555_04106; GCA_000720555_04107; GCA_000720555_04108; GCA_000720555_06195; GCA_000720555_06365
Mixed, incl. Pfam phage integrase family, and Helix-turn-helix domain: GCA_000720555_01936; GCA_000720555_01981; GCA_000720555_01982; GCA_000720555_01983; GCA_000720555_01984; GCA_000720555_01985; GCA_000720555_01986; GCA_000720555_03871; GCA_000720555_03872; GCA_000720555_04106; GCA_000720555_04107; GCA_000720555_04108; GCA_000720555_06365
Mixed, incl. Helix-turn-helix domain, and Pfam phage integrase family: GCA_000720555_01936; GCA_000720555_01983; GCA_000720555_01984; GCA_000720555_01985; GCA_000720555_01986
Mixed, incl. Pfam phage integrase family, and Bacterial regulatory proteins, gntR family: GCA_000720555_03871; GCA_000720555_03872; GCA_000720555_04106; GCA_000720555_04107; GCA_000720555_04108; GCA_000720555_06365
Putative transposase of IS4/5 family (DUF4096), and DDE transposase sub-family: GCA_000720555_00962; GCA_000720555_00963; GCA_000720555_01126; GCA_000720555_01935; GCA_000720555_06195
Mixed, incl. Cyclic nucleotide-monophosphate binding domain, and Cyclase activity: GCA_000720555_01048; GCA_000720555_01049; GCA_000720555_01050; GCA_000720555_01051; GCA_000720555_01052; GCA_000720555_03436; GCA_000720555_06457
Mixed, incl. Protein of unknown function (DUF3631), and Helix-turn-helix domain: GCA_000720555_03887; GCA_000720555_03888; GCA_000720555_03889; GCA_000720555_03890; GCA_000720555_03891
Mixed, incl. Antibiotic biosynthesis monooxygenase, and Acetyltransferase (GNAT) domain: GCA_000720555_04242; GCA_000720555_04243; GCA_000720555_04244; GCA_000720555_04855; GCA_000720555_04856
Mostly uncharacterized, incl. Caspase domain, and tRNA thio-modification: GCA_000720555_00373; GCA_000720555_01226; GCA_000720555_01227; GCA_000720555_01755; GCA_000720555_01990; GCA_000720555_02752; GCA_000720555_02753; GCA_000720555_02754; GCA_000720555_03639; GCA_000720555_03640; GCA_000720555_03641; GCA_000720555_06487; GCA_000720555_06488; GCA_000720555_06489; GCA_000720555_06600; GCA_000720555_06602; GCA_000720555_06603; GCA_000720555_06604; GCA_000720555_06605
Mostly uncharacterized, incl. tRNA thio-modification, and Cellular response to hypoxia: GCA_000720555_00373; GCA_000720555_01226; GCA_000720555_01227; GCA_000720555_01755; GCA_000720555_01990; GCA_000720555_03639; GCA_000720555_03640; GCA_000720555_03641; GCA_000720555_06600; GCA_000720555_06602; GCA_000720555_06603; GCA_000720555_06604; GCA_000720555_06605
Mixed, incl. Helix_turn_helix, mercury resistance, and Helix_turn_helix multiple antibiotic resistance protein: GCA_000720555_00373; GCA_000720555_01755; GCA_000720555_01990; GCA_000720555_03639; GCA_000720555_03640; GCA_000720555_03641
Mixed, incl. tRNA thio-modification, and Cellular response to hypoxia: GCA_000720555_06600; GCA_000720555_06602; GCA_000720555_06603; GCA_000720555_06604; GCA_000720555_06605
Mixed, incl. Caspase domain, and Acetyltransferase (GNAT) family: GCA_000720555_02752; GCA_000720555_02753; GCA_000720555_02754; GCA_000720555_06487; GCA_000720555_06488; GCA_000720555_06489
Mostly uncharacterized, incl. Extracellular vesicle, and Domain of unknown function (DUF4157): GCA_000720555_00082; GCA_000720555_00083; GCA_000720555_00087; GCA_000720555_00089; GCA_000720555_00090; GCA_000720555_00091; GCA_000720555_00573; GCA_000720555_00574; GCA_000720555_00629; GCA_000720555_00685; GCA_000720555_01011; GCA_000720555_01262; GCA_000720555_01263; GCA_000720555_01264; GCA_000720555_01265; GCA_000720555_01266; GCA_000720555_01267; GCA_000720555_01268; GCA_000720555_01269; GCA_000720555_01270; GCA_000720555_01271; GCA_000720555_01272; GCA_000720555_01273; GCA_000720555_01274; GCA_000720555_01275; GCA_000720555_01276; GCA_000720555_01277; GCA_000720555_01278; GCA_000720555_01279; GCA_000720555_01280; GCA_000720555_01281; GCA_000720555_01570; GCA_000720555_02213; GCA_000720555_02630; GCA_000720555_02631; GCA_000720555_02632; GCA_000720555_02633; GCA_000720555_02634; GCA_000720555_02635; GCA_000720555_02636; GCA_000720555_02637; GCA_000720555_02638; GCA_000720555_02639; GCA_000720555_02640; GCA_000720555_02641; GCA_000720555_02642; GCA_000720555_02645; GCA_000720555_02646; GCA_000720555_02765; GCA_000720555_03085; GCA_000720555_05491; GCA_000720555_05492; GCA_000720555_05837; GCA_000720555_05838; GCA_000720555_05839; GCA_000720555_05917; GCA_000720555_05918; GCA_000720555_05919; GCA_000720555_05920; GCA_000720555_05921
Mostly uncharacterized, incl. Domain of unknown function (DUF4157), and T4-like virus tail tube protein gp19: GCA_000720555_00573; GCA_000720555_00574; GCA_000720555_00685; GCA_000720555_01262; GCA_000720555_01263; GCA_000720555_01264; GCA_000720555_01265; GCA_000720555_01266; GCA_000720555_01267; GCA_000720555_01268; GCA_000720555_01269; GCA_000720555_01270; GCA_000720555_01271; GCA_000720555_01272; GCA_000720555_01273; GCA_000720555_01274; GCA_000720555_01275; GCA_000720555_01276; GCA_000720555_01277; GCA_000720555_01278; GCA_000720555_01279; GCA_000720555_01280; GCA_000720555_01281; GCA_000720555_01570; GCA_000720555_02213; GCA_000720555_02630; GCA_000720555_02631; GCA_000720555_02632; GCA_000720555_02633; GCA_000720555_02634; GCA_000720555_02635; GCA_000720555_02636; GCA_000720555_02637; GCA_000720555_02638; GCA_000720555_02639; GCA_000720555_02640; GCA_000720555_02641; GCA_000720555_02642; GCA_000720555_02645; GCA_000720555_02646; GCA_000720555_02765; GCA_000720555_05917; GCA_000720555_05918; GCA_000720555_05919; GCA_000720555_05920; GCA_000720555_05921
Mostly uncharacterized, incl. Domain of unknown function (DUF4157), and T4-like virus tail tube protein gp19: GCA_000720555_00685; GCA_000720555_01262; GCA_000720555_01263; GCA_000720555_01264; GCA_000720555_01265; GCA_000720555_01266; GCA_000720555_01267; GCA_000720555_01268; GCA_000720555_01269; GCA_000720555_01270; GCA_000720555_01271; GCA_000720555_01272; GCA_000720555_01273; GCA_000720555_01274; GCA_000720555_01275; GCA_000720555_01276; GCA_000720555_01277; GCA_000720555_01278; GCA_000720555_01279; GCA_000720555_01280; GCA_000720555_01281; GCA_000720555_01570; GCA_000720555_02630; GCA_000720555_02631; GCA_000720555_02632; GCA_000720555_02633; GCA_000720555_02634; GCA_000720555_02635; GCA_000720555_02636; GCA_000720555_02637; GCA_000720555_02638; GCA_000720555_02639; GCA_000720555_02640; GCA_000720555_02641; GCA_000720555_02642; GCA_000720555_02645; GCA_000720555_02646; GCA_000720555_02765
Mostly uncharacterized, incl. Domain of unknown function (DUF4157), and Baseplate J-like protein: GCA_000720555_00685; GCA_000720555_01262; GCA_000720555_01263; GCA_000720555_01264; GCA_000720555_01265; GCA_000720555_01266; GCA_000720555_01267; GCA_000720555_01268; GCA_000720555_01269; GCA_000720555_01270; GCA_000720555_01271; GCA_000720555_01272; GCA_000720555_01273; GCA_000720555_01274; GCA_000720555_01275; GCA_000720555_01276; GCA_000720555_01277; GCA_000720555_01278; GCA_000720555_01279; GCA_000720555_01280; GCA_000720555_01281
Mostly uncharacterized, incl. Domain of unknown function (DUF4157), and Baseplate J-like protein: GCA_000720555_00685; GCA_000720555_01262; GCA_000720555_01263; GCA_000720555_01264; GCA_000720555_01266; GCA_000720555_01267; GCA_000720555_01269; GCA_000720555_01271; GCA_000720555_01272; GCA_000720555_01273; GCA_000720555_01274; GCA_000720555_01276; GCA_000720555_01277; GCA_000720555_01278; GCA_000720555_01279; GCA_000720555_01280
Mostly uncharacterized, incl. Baseplate J-like protein, and Baseplate wedge protein gp25: GCA_000720555_01262; GCA_000720555_01263; GCA_000720555_01271; GCA_000720555_01272; GCA_000720555_01273; GCA_000720555_01274; GCA_000720555_01276; GCA_000720555_01277; GCA_000720555_01278; GCA_000720555_01279; GCA_000720555_01280
